# Chromatin organisation > nucleosome remodeling > other chromatin remodeling activities > chromatin remodeling factor (CYP71)

Organism: Manihot esculenta
Source: MapMan bin assignment (MapMan store resource 540)

Genes assigned to this bin (2):
- LOC110613725 (peptidyl-prolyl cis-trans isomerase CYP71)
- manes.14g162200

Identifier: 12.4.8.5
Parent bin: Chromatin organisation > nucleosome remodeling > other chromatin remodeling activities
